Gut microbiome atlas model msp_0297: Biotin metabolism
Organism: Anaerotruncus sp. AT3 (metagenomic species pangenome msp_0297)
3 reactions.
The model file names no subsystems; reactions are grouped by the subsystem or pathway that their identifiers have in BiGG, VMH, KEGG or MetaCyc, so a group may be only a fragment of its pathway.

1. Biotin:CoA ligase (AMP-forming), EC 6.2.1.11, 6.3.4.9, 6.3.4.10, 6.3.4.11, 6.3.4.15
   PPi + Biotinyl-5-AMP => ATP + H+ + BIOT  (cytosol)

2. 7,8-Diaminononanoate:carbon-dioxide cyclo-ligase, EC 6.3.3.3
   ATP + CO2 + 7-8-Diaminononanoate => ADP + Phosphate + 3 H+ + Dethiobiotin  (cytosol)

3. Biotinyl-5'-AMP:apo-[carboxylase] ligase (AMP-forming), EC 6.3.4.9, 6.3.4.10, 6.3.4.11, 6.3.4.15
   Biotinyl-5-AMP + Apo-[carboxylase] => AMP + Holo-[carboxylase]  (cytosol)